MapMan bin: RNA biosynthesis > transcriptional activation > NF-Y transcription factor complex > NF-YA component
Species: Galdieria sulphuraria
Database: MapMan bin assignment (Mercator4 X4, Ensembl Plants 39)
Identifier: 15.7.54.1
Parent bin: RNA biosynthesis > transcriptional activation > NF-Y transcription factor complex

Genes assigned to this bin (1):
- Gasu_09630 (nuclear transcription factor Y, alpha)
